Protein modification > glycosylation > N-linked glycosylation > dolichol-phosphate-linked oligosaccharide precursor assembly > alpha-1,3-mannosyltransferase (ALG3)
Solanum lycopersicum, MapMan bin assignment (MapMan store resource 539)

Identifier: 18.1.1.4.7
Parent bin: Protein modification > glycosylation > N-linked glycosylation > dolichol-phosphate-linked oligosaccharide precursor assembly

Genes assigned to this bin (1):
- LOC101251511 (dol-P-Man:Man(5)GlcNAc(2)-PP-Dol alpha-1,3-mannosyltransferase)
